Clusters of the STRING functional association network
Organism: Leishmania braziliensis
Each line gives the genes, then the name.

LBRM_26_0700, LBRM_33_1610, LBRM_34_2610, LBRM_34_3400, LBRM_35_0550 -> SNARE
LBRM_12_0270, LBRM_12_0380, LBRM_13_0900, LBRM_15_0260, LBRM_15_1430, LBRM_16_1160, LBRM_16_1410, LBRM_18_1310, LBRM_19_0220, LBRM_19_1320, LbrM20_V2.0500, LBRM_21_0900, LBRM_21_1130, LBRM_22_0420, LBRM_22_1440, LBRM_23_0330, LBRM_27_1450, LBRM_27_1970, LBRM_29_0070, LBRM_30_0140, LBRM_30_0540, LBRM_30_3120, LBRM_30_3280, LBRM_30_3500, LBRM_32_0960, LBRM_35_4070, LBRM_35_5900, LBRM_20_4540 -> tRNA aminoacylation for protein translation, and Cytoophidium
LBRM_19_1120, LBRM_20_2220, LBRM_21_0390, LBRM_24_2250, LBRM_35_6530 -> GARP complex
LBRM_12_0270, LBRM_12_0380, LBRM_13_0900, LBRM_15_0260, LBRM_15_1430, LBRM_16_1160, LBRM_16_1410, LBRM_18_1310, LBRM_19_0220, LBRM_19_1320, LBRM_21_0900, LBRM_21_1130, LBRM_22_0420, LBRM_22_1440, LBRM_27_1450, LBRM_30_0140, LBRM_30_0540, LBRM_30_3120, LBRM_30_3280, LBRM_32_0960, LBRM_35_4070, LBRM_35_5900 -> Aminoacyl-tRNA synthetase
LBRM_13_1370, LBRM_18_1170, LBRM_19_0750, LBRM_25_1760, LBRM_27_0990, LBRM_30_1410, LBRM_31_3250, LBRM_35_5150, LBRM_20_6010, LBRM_18_0950 -> HOPS complex, and Vam6/VPS39/TRAP1 family
LBRM_18_1170, LBRM_27_0990, LBRM_30_1410, LBRM_31_3250, LBRM_18_0950 -> HOPS complex
LBRM_12_0270, LBRM_12_0380, LBRM_13_0900, LBRM_15_0260, LBRM_15_1430, LBRM_16_1160, LBRM_16_1410, LBRM_18_1310, LBRM_21_0900, LBRM_21_1130, LBRM_22_0420, LBRM_27_1450, LBRM_30_0140, LBRM_30_0540, LBRM_30_3120, LBRM_30_3280, LBRM_35_5900 -> tRNA Aminoacylation
LBRM_02_0580, LBRM_04_0370, LBRM_04_1250, LBRM_07_1010, LBRM_10_0150, LBRM_10_1060, LBRM_15_1280, LBRM_15_1360, LBRM_16_0760, LBRM_16_1430, LBRM_17_0950, LBRM_18_0980, LBRM_19_1370, LBRM_20_1790, LBRM_20_3360, LBRM_21_1120, LbrM_21_2140, LBRM_23_1350, LBRM_26_1210, LBRM_26_2350, LBRM_29_0450, LBRM_29_2800, LBRM_30_0320, LBRM_30_2520, LBRM_31_0830, LBRM_31_2590, LBRM_32_0570, LBRM_32_1330, LBRM_32_2240, LBRM_33_2560, LBRM_34_0330, LBRM_34_0780, LBRM_35_3540, LBRM_35_5860 -> Actin binding, and Actin family
LBRM_02_0580, LBRM_04_0370, LBRM_04_1250, LBRM_07_1010, LBRM_15_1280, LBRM_15_1360, LBRM_16_0760, LBRM_18_0980, LBRM_19_1370, LBRM_20_1790, LBRM_20_3360, LBRM_21_1120, LBRM_29_0450, LBRM_29_2800, LBRM_30_2520, LBRM_31_2590, LBRM_32_0570, LBRM_34_0330, LBRM_34_0780, LBRM_35_3540, LBRM_35_5860 -> Mixed, incl. Actin family, and Actin-depolymerising factor homology domain
LBRM_02_0580, LBRM_04_0370, LBRM_04_1250, LBRM_07_1010, LBRM_15_1280, LBRM_15_1360, LBRM_18_0980, LBRM_19_1370, LBRM_20_3360, LBRM_29_0450, LBRM_29_2800, LBRM_31_2590, LBRM_32_0570, LBRM_34_0330, LBRM_34_0780, LBRM_35_3540 -> Actin family, and EPHB-mediated forward signaling
LBRM_02_0580, LBRM_04_1250, LBRM_15_1360, LBRM_18_0980, LBRM_19_1370, LBRM_20_3360, LBRM_29_0450, LBRM_29_2800, LBRM_32_0570, LBRM_34_0330, LBRM_34_0780 -> Fcgamma receptor (FCGR) dependent phagocytosis, and Actin family
LBRM_02_0580, LBRM_15_1360, LBRM_18_0980, LBRM_19_1370, LBRM_20_3360 -> RHO GTPases Activate WASPs and WAVEs
LBRM_13_0900, LBRM_15_0260, LBRM_15_1430, LBRM_16_1160, LBRM_18_1310, LBRM_22_0420, LBRM_27_1450, LBRM_30_0140, LBRM_30_3280, LBRM_35_5900 -> Selenoamino acid metabolism
LBRM_16_0760, LBRM_20_1790, LBRM_21_1120, LBRM_30_2520, LBRM_35_5860 -> cAMP-mediated signaling, and Cofilin/tropomyosin-type actin-binding protein
LBRM_10_0150, LBRM_10_1060, LBRM_16_1430, LBRM_17_0950, LbrM_21_2140, LBRM_23_1350, LBRM_26_1210, LBRM_26_2350, LBRM_30_0320, LBRM_31_0830, LBRM_32_1330, LBRM_32_2240, LBRM_33_2560 -> Mixed, incl. Actin filament-based process, and Signal recognition particle receptor beta subunit
LBRM_10_1060, LbrM_21_2140, LBRM_26_2350, LBRM_31_0830, LBRM_32_1330 -> Mixed, incl. BTB/POZ domain, and Outer dynein arm-docking complex subunit 3
LBRM_13_0900, LBRM_16_1160, LBRM_18_1310, LBRM_30_3280, LBRM_35_5900 -> Aminoacyl-tRNA synthetase, class Ia, and Glutamyl/glutaminyl-tRNA synthetase
LBRM_07_0620, LBRM_08_0920, LBRM_09_0930, Rab11, LBRM_10_1270, LBRM_10_1280, LBRM_18_1230, LBRM_19_0160, LBRM_20_3660, LBRM_21_0590, LBRM_21_0870, LBRM_28_0090, LBRM_29_2140, LBRM_29_2670, LBRM_30_0360, LBRM_30_1750, LBRM_32_0600, LBRM_32_2020, LBRM_32_4110, LBRM_33_1220, LBRM_35_4320, LBRM_35_4910, LBRM_35_6070, LBRM_14_0740, LBRM_20_4600 -> RAB geranylgeranylation, and Exocyst
LBRM_07_0620, LBRM_10_1280, LBRM_18_1230, LBRM_20_3660, LBRM_21_0870, LBRM_28_0090, LBRM_29_2140, LBRM_29_2670, LBRM_32_0600, LBRM_33_1220, LBRM_35_4910 -> Rab subfamily of small GTPases, and Rab-protein geranylgeranyltransferase complex
LBRM_18_1230, LBRM_21_0870, LBRM_28_0090, LBRM_29_2140, LBRM_29_2670, LBRM_35_4910 -> Rab subfamily of small GTPases, and VPS9 domain
LBRM_07_0620, LBRM_10_1280, LBRM_20_3660, LBRM_32_0600, LBRM_33_1220 -> Rab-protein geranylgeranyltransferase complex, and Phagocytosis
LBRM_08_0920, Rab11, LBRM_10_1270, LBRM_19_0160, LBRM_21_0590, LBRM_30_0360, LBRM_30_1750, LBRM_32_2020, LBRM_32_4110, LBRM_35_4320 -> Exocyst, and RAB geranylgeranylation
LBRM_08_0920, LBRM_10_1270, LBRM_19_0160, LBRM_30_1750, LBRM_32_2020 -> Exocyst, and Ras family
LBRM_07_0050, LBRM_08_0030, LBRM_08_0090, LBRM_11_0790, LBRM_11_1150, LBRM_13_1450, LBRM_14_0220, LBRM_15_0790, LBRM_17_1570, LBRM_17_1600, LBRM_20_0110, LBRM_20_0250, LBRM_20_1830, LBRM_20_2150, LBRM_20_3600, LBRM_21_0530, LBRM_21_1490, LBRM_22_1040, LBRM_24_0020, LBRM_24_1320, LBRM_24_1480, LBRM_25_0500, LBRM_27_2560, LBRM_29_1530, LBRM_29_2180, LBRM_30_2160, LBRM_32_1150, LBRM_32_3100, LBRM_34_1970, LBRM_34_2370, LBRM_35_1280, LBRM_35_1780, LBRM_35_3250, LBRM_35_3370, LBRM_35_3650, LBRM_35_6700, LBRM_35_7120, LBRM_35_5510 -> Mixed, incl. AP-type membrane coat adaptor complex, and trans-Golgi Network Vesicle Budding
LBRM_07_0050, LBRM_08_0090, LBRM_11_0790, LBRM_11_1150, LBRM_13_1450, LBRM_15_0790, LBRM_17_1570, LBRM_20_0110, LBRM_20_0250, LBRM_20_1830, LBRM_20_2150, LBRM_20_3600, LBRM_22_1040, LBRM_24_0020, LBRM_24_1320, LBRM_24_1480, LBRM_25_0500, LBRM_29_1530, LBRM_29_2180, LBRM_32_3100, LBRM_34_1970, LBRM_35_1780, LBRM_35_3250, LBRM_35_7120, LBRM_35_5510 -> Mixed, incl. AP-type membrane coat adaptor complex, and Clathrin-coated vesicle
LBRM_07_0050, LBRM_08_0090, LBRM_11_0790, LBRM_15_0790, LBRM_20_0110, LBRM_20_0250, LBRM_20_1830, LBRM_20_2150, LBRM_20_3600, LBRM_22_1040, LBRM_24_0020, LBRM_24_1320, LBRM_24_1480, LBRM_29_1530, LBRM_29_2180, LBRM_35_1780, LBRM_35_3250, LBRM_35_7120, LBRM_35_5510 -> AP-type membrane coat adaptor complex, and Clathrin-coated vesicle
LBRM_07_0050, LBRM_11_0790, LBRM_20_0110, LBRM_20_0250, LBRM_20_1830, LBRM_20_3600, LBRM_22_1040, LBRM_24_0020, LBRM_29_1530, LBRM_29_2180, LBRM_35_1780, LBRM_35_3250, LBRM_35_7120 -> Clathrin binding, and Lysosome Vesicle Biogenesis
LBRM_20_0110, LBRM_20_0250, LBRM_24_0020, LBRM_29_2180, LBRM_35_1780 -> Clathrin coat assembly, and Clathrin light chain binding
LBRM_11_1150, LBRM_13_1450, LBRM_17_1570, LBRM_25_0500, LBRM_32_3100, LBRM_34_1970 -> Mixed, incl. SH3 domain, and ENTH domain
LBRM_14_0220, LBRM_17_1600, LBRM_21_0530, LBRM_32_1150, LBRM_35_3650 -> Retromer complex, and Phox homology
LBRM_03_0670, LBRM_18_0520, LBRM_18_0590, LBRM_24_2100, LBRM_27_2180, LBRM_29_0940, LBRM_32_3230, ARL2, LBRM_35_1540, LBRM_35_3380, LBRM_35_6550, LBRM_35_6570, LBRM_30_2320 -> Mixed, incl. ADP-ribosylation factor-like protein 2/3, and Post-chaperonin tubulin folding pathway
LBRM_18_0590, LBRM_27_2180, LBRM_29_0940, LBRM_35_3380, LBRM_30_2320 -> CARP motif, and ADP-ribosylation factor-like protein 2/3
LBRM_03_0670, LBRM_18_0520, LBRM_24_2100, LBRM_32_3230, ARL2 -> Post-chaperonin tubulin folding pathway, and CAP Gly-rich domain
LBRM_09_0830, LBRM_15_0120, LBRM_15_0270, LBRM_15_0500, LBRM_16_0070, LBRM_17_0600, LBRM_17_0610, LBRM_17_0630, LBRM_18_1220, LBRM_19_1470, LBRM_20_2160, LBRM_20_3100, LBRM_21_0500, LBRM_23_1570, LBRM_24_0490, LBRM_24_1700, LBRM_25_1140, LBRM_25_1880, LbrM_25_2100, LBRM_26_2330, LBRM_27_0580, LBRM_27_1140, LBRM_28_1760, LBRM_28_2350, LBRM_29_0760, LBRM_30_0130, LBRM_30_3460, LBRM_31_0700, LBRM_32_0130, LBRM_33_0900, LBRM_33_2130, LBRM_34_0160, LBRM_34_0300, LBRM_34_1180, LBRM_34_1340, LBRM_34_3170, LBRM_34_4910, LBRM_35_3270, LBRM_35_6920, LBRM_13_1280, LBRM_20_5780, LBRM_21_1530 -> Mixed, incl. Peroxisome organization, and acyl-CoA binding
LBRM_09_0830, LBRM_15_0120, LBRM_15_0270, LBRM_15_0500, LBRM_16_0070, LBRM_17_0600, LBRM_17_0630, LBRM_19_1470, LBRM_20_2160, LBRM_20_3100, LBRM_21_0500, LBRM_24_0490, LBRM_24_1700, LBRM_25_1140, LBRM_25_1880, LBRM_26_2330, LBRM_27_0580, LBRM_27_1140, LBRM_28_2350, LBRM_29_0760, LBRM_30_0130, LBRM_31_0700, LBRM_32_0130, LBRM_33_0900, LBRM_33_2130, LBRM_34_0160, LBRM_34_1180, LBRM_34_1340, LBRM_34_3170, LBRM_34_4910, LBRM_35_6920, LBRM_13_1280, LBRM_20_5780, LBRM_21_1530 -> Mixed, incl. Peroxisomal transport, and acyl-CoA binding
LBRM_15_0120, LBRM_15_0270, LBRM_15_0500, LBRM_16_0070, LBRM_17_0630, LBRM_19_1470, LBRM_20_3100, LBRM_24_0490, LBRM_25_1140, LBRM_25_1880, LBRM_26_2330, LBRM_27_0580, LBRM_27_1140, LBRM_28_2350, LBRM_29_0760, LBRM_30_0130, LBRM_31_0700, LBRM_33_0900, LBRM_33_2130, LBRM_34_0160, LBRM_34_1180, LBRM_34_1340, LBRM_34_3170, LBRM_34_4910, LBRM_35_6920, LBRM_13_1280, LBRM_20_5780, LBRM_21_1530 -> Mixed, incl. Peroxisomal transport, and Cobalamin binding
LBRM_15_0120, LBRM_15_0270, LBRM_15_0500, LBRM_16_0070, LBRM_19_1470, LBRM_20_3100, LBRM_24_0490, LBRM_25_1880, LBRM_26_2330, LBRM_27_0580, LBRM_27_1140, LBRM_28_2350, LBRM_29_0760, LBRM_30_0130, LBRM_33_0900, LBRM_34_1180, LBRM_34_1340, LBRM_34_3170, LBRM_34_4910, LBRM_35_6920, LBRM_13_1280, LBRM_20_5780, LBRM_21_1530 -> Mixed, incl. Peroxisomal transport, and Microtubule severing ATPase activity
LBRM_15_0120, LBRM_15_0270, LBRM_16_0070, LBRM_19_1470, LBRM_20_3100, LBRM_25_1880, LBRM_26_2330, LBRM_27_0580, LBRM_29_0760, LBRM_30_0130, LBRM_33_0900, LBRM_34_1180, LBRM_34_1340, LBRM_34_3170, LBRM_34_4910, LBRM_20_5780, LBRM_21_1530 -> Protein targeting to peroxisome, and Class I peroxisomal membrane protein import
LBRM_15_0270, LBRM_16_0070, LBRM_19_1470, LBRM_20_3100, LBRM_25_1880, LBRM_29_0760, LBRM_30_0130, LBRM_33_0900, LBRM_34_1340, LBRM_34_3170, LBRM_34_4910 -> Protein targeting to peroxisome
LBRM_15_0270, LBRM_19_1470, LBRM_25_1880, LBRM_29_0760, LBRM_33_0900, LBRM_34_1340 -> Protein import into peroxisome matrix
